Pathway: Lysosome - Takifugu rubripes (torafugu)
KEGG pathway tru04142
Organism: Takifugu rubripes (torafugu) (Eukaryotes > Animals > Fishes > other Teleostei)
Projected from a reference pathway through KEGG orthologs, so not all of it need apply to this organism.
Class: Cellular Processes > Transport and catabolism

Lysosomes are membrane-delimited organelles in animal cells serving as the cell's main digestive compartment to which all sorts of macromolecules are delivered for degradation. They contain more than 40 hydrolases in an acidic environment (pH of about 5). After synthesis in the ER, lysosomal enzymes are decorated with mannose-6-phosphate residues, which are recognized by mannose-6-phosphate receptors in the trans-Golgi network. They are packaged into clathrin-coated vesicles and are transported to late endosomes. Substances for digestion are acquired by the lysosomes via a series of processes including endocytosis, phagocytosis, and autophagy.

Genes
- pikfyve (101078741): 1-phosphatidylinositol 3-phosphate 5-kinase isoform X1 [K00921; EC 2.7.1.150]
- lipf (101074906): lysosomal acid lipase/cholesteryl ester hydrolase [K01052; EC 3.1.1.13]
- ppt2b (101072178): lysosomal thioesterase PPT2-A-like [K01074; EC 3.1.2.22]
- ppt1 (101078772): palmitoyl-protein thioesterase 1 isoform X1 [K01074; EC 3.1.2.22]
- 101079591: lysosomal thioesterase PPT2-like [K01074; EC 3.1.2.22]
- nagpa (101070394): N-acetylglucosamine-1-phosphodiester alpha-N-acetylglucosaminidase [K01125; EC 3.1.4.45]
- galns (101062701): N-acetylgalactosamine-6-sulfatase isoform X1 [K01132; EC 3.1.6.4]
- 101061415: arylsulfatase A [K01134; EC 3.1.6.8]
- 101072550: arylsulfatase A-like [K01134; EC 3.1.6.8]
- arsb (101061832): arylsulfatase B [K01135; EC 3.1.6.12]
- ids (101066362): iduronate 2-sulfatase [K01136; EC 3.1.6.13]
- 115252486: iduronate 2-sulfatase-like [K01136; EC 3.1.6.13]
- gnsb (101067840): N-acetylglucosamine-6-sulfatase-like [K01137; EC 3.1.6.14]
- gnsa (101070232): N-acetylglucosamine-6-sulfatase [K01137; EC 3.1.6.14]
- dnase2b (101063161): deoxyribonuclease-2-beta-like [K01158; EC 3.1.22.1]
- dnase2 (101073292): LOW QUALITY PROTEIN: deoxyribonuclease-2-alpha-like [K01158; EC 3.1.22.1]
- 105419671: plancitoxin-1-like [K01158; EC 3.1.22.1]
- neu1 (101075335): sialidase-1 [K01186; EC 3.2.1.18]
- gla (101073305): alpha-galactosidase A [K01189; EC 3.2.1.22]
- manba (101062953): beta-mannosidase [K01192; EC 3.2.1.25]
- 101077346: LOW QUALITY PROTEIN: beta-glucuronidase [K01195; EC 3.2.1.31]
- gusb (115252684): beta-glucuronidase-like [K01195; EC 3.2.1.31]
- hyal3 (101068133): hyaluronidase-3-like [K01197; EC 3.2.1.35]
- 101069958: hyaluronidase-1-like [K01197; EC 3.2.1.35]
- spam1 (101071886): hyaluronidase PH-20 isoform X2 [K01197; EC 3.2.1.35]
- hyal4 (101072113): hyaluronidase-4-like [K01197; EC 3.2.1.35]
- hyal2b (101072276): hyaluronidase-2-like [K01197; EC 3.2.1.35]
- hyal6 (101072329): hyaluronidase-like [K01197; EC 3.2.1.35]
- hyal1 (101074427): hyaluronidase-1-like [K01197; EC 3.2.1.35]
- hyal2a (101074654): hyaluronidase-2-like [K01197; EC 3.2.1.35]
- gba1 (101064629): lysosomal acid glucosylceramidase [K01201; EC 3.2.1.45]
- galcb (101074089): galactocerebrosidase [K01202; EC 3.2.1.46]
- naga (101073468): alpha-N-acetylgalactosaminidase [K01204; EC 3.2.1.49]
- naglu (101068435): alpha-N-acetylglucosaminidase [K01205; EC 3.2.1.50]
- 101066044: tissue alpha-L-fucosidase-like [K01206; EC 3.2.1.51]
- 101066312: tissue alpha-L-fucosidase-like [K01206; EC 3.2.1.51]
- 101074759: plasma alpha-L-fucosidase-like [K01206; EC 3.2.1.51]
- 101078067: plasma alpha-L-fucosidase-like [K01206; EC 3.2.1.51]
- 101079676: tissue alpha-L-fucosidase-like isoform X2 [K01206; EC 3.2.1.51]
- 105417161: tissue alpha-L-fucosidase-like isoform X1 [K01206; EC 3.2.1.51]
- 105418380: plasma alpha-L-fucosidase-like [K01206; EC 3.2.1.51]
- 115247604: plasma alpha-L-fucosidase-like [K01206; EC 3.2.1.51]
- idua (101070380): alpha-L-iduronidase isoform X1 [K01217; EC 3.2.1.76]
- ctsc (101061497): dipeptidyl peptidase 1 [K01275; EC 3.4.14.1]
- tpp1 (101071259): tripeptidyl-peptidase 1 [K01279; EC 3.4.14.9]
- ctsbb (101070919): cathepsin B [K01363; EC 3.4.22.1]
- ctsba (101076659): cathepsin B-like [K01363; EC 3.4.22.1]
- cts12 (101076903): cathepsin L1-like [K01365; EC 3.4.22.15]
- ctsl.1 (101077542): cathepsin L1-like [K01365; EC 3.4.22.15]
- ctsla (101079548): cathepsin L1 [K01365; EC 3.4.22.15]
- ctsh (101078766): pro-cathepsin H [K01366; EC 3.4.22.16]
- 101066490: cathepsin S [K01368; EC 3.4.22.27]
- ctss1 (101073909): cathepsin L1-like [K01368; EC 3.4.22.27]
- lgmn (101076709): legumain [K01369; EC 3.4.22.34]
- ctsk (101066261): cathepsin K [K01371; EC 3.4.22.38]
- ctsf (101075977): cathepsin L [K01373; EC 3.4.22.41]
- ctso (101061735): cathepsin O isoform X1 [K01374; EC 3.4.22.42]
- ctsd (777955): cathepsin D precursor [K01379; EC 3.4.23.5]
- napsa (777956): cathepsin D2 precursor [K01379; EC 3.4.23.5]
- nots (777958): nothepsin precursor [K01382; EC 3.4.23.34]
- aga (101062413): N(4)-(beta-N-acetylglucosaminyl)-L-asparaginase [K01444; EC 3.5.1.26]
- sgsh (101072409): N-sulphoglucosamine sulphohydrolase [K01565; EC 3.10.1.1]
- atp6v1h (101070554): V-type H+-transporting ATPase subunit H [K02144]
- atp6v1ab (101062023): V-type proton ATPase catalytic subunit A [K02145; EC 7.1.2.2]
- 101072050: V-type proton ATPase catalytic subunit A [K02145; EC 7.1.2.2]
- atp6v0d1 (101068705): V-type H+-transporting ATPase subunit d [K02146]
- 101072524: V-type proton ATPase subunit B, brain isoform [K02147]
- atp6v1b2b (101074564): V-type proton ATPase subunit B, brain isoform [K02147]
- 105418299: V-type proton ATPase subunit B, brain isoform [K02147]
- 101079962: V-type proton ATPase subunit C 1-A [K02148]
- atp6v1d (101076519): V-type H+-transporting ATPase subunit D [K02149]
- atp6v1e1b (101061664): V-type H+-transporting ATPase subunit E [K02150]
- atp6v1e1a (101071129): V-type H+-transporting ATPase subunit E [K02150]
- atp6v1f (101079638): V-type H+-transporting ATPase subunit F [K02151]
- atp6v1g1 (101073133): V-type H+-transporting ATPase subunit G [K02152]
- atp6v0e1 (101068171): V-type H+-transporting ATPase subunit e [K02153]
- atp6v0e2 (115253299): V-type H+-transporting ATPase subunit e [K02153]
- 101064814: V-type proton ATPase 116 kDa subunit a-like isoform X2 [K02154]
- atp6v0a1a (101070581): V-type proton ATPase 116 kDa subunit a isoform X3 [K02154]
- atp6v0a2a (101071950): V-type proton ATPase 116 kDa subunit a-like isoform X1 [K02154]
- tcirg1b (101076056): V-type proton ATPase 116 kDa subunit a-like [K02154]
- atp6v0a2b (101076155): V-type proton ATPase 116 kDa subunit a [K02154]
- atp6v0b (101072282): V-type H+-transporting ATPase 21kDa proteolipid subunit [K03661]
- 101065573: V-type proton ATPase subunit S1 [K03662]
- lamtor3 (101063703): ragulator complex protein LAMTOR3 [K04370]
- clta (101072494): clathrin light chain A isoform X3 [K04644]
- cltb (101077649): clathrin light chain B isoform X1 [K04645]
- cltca (101064193): clathrin heavy chain 1 isoform X2 [K04646]
- 101071667: clathrin heavy chain 1-like isoform X4 [K04646]
- cltcl1 (101077362): clathrin heavy chain 1-like isoform X4 [K04646]
- mcoln1a (101069226): mucolipin-1a [K04992]
- mcoln2 (101073403): mucolipin-2 isoform X1 [K04993]
- 101068189: mucolipin-3-like isoform X1 [K04994]
- mcoln3b (101068866): mucolipin-3 [K04994]
- clcn7 (101070887): H(+)/Cl(-) exchange transporter 7 isoform X1 [K05016]
- tlr3 (101061662): toll-like receptor 3 [K05401]
- tlr7 (101074686): toll-like receptor 7 [K05404]
- abca2 (101067979): ATP-binding cassette, subfamily A (ABC1), member 2 [K05642]
- 105419154: ATP-binding cassette, subfamily A (ABC1), member 2 [K05642]
- abca5 (101074767): ATP-binding cassette, subfamily A (ABC1), member 5 [K05648]
- abcb9 (101072419): ABC-type oligopeptide transporter ABCB9 [K05656]
- pla2g15 (101069103): group XV phospholipase A2 [K06129; EC 3.1.1.5]
- cd63 (101076636): CD63 antigen [K06497]
- lamp2 (101070828): lysosome-associated membrane glycoprotein 2 isoform X1 [K06528]
- lamp1b (101073797): lysosome-associated membrane glycoprotein 1-like [K06528]
- lamp1a (101075829): lysosome-associated membrane glycoprotein 1 [K06528]
- cd164 (101067136): sialomucin core protein 24 isoform X1 [K06546]
- lamp3 (105418804): lysosome-associated membrane glycoprotein 3 [K06562]
- igf2r (101076434): cation-independent mannose-6-phosphate receptor [K06564]
- mtor (101074470): serine/threonine-protein kinase mTOR [K07203; EC 2.7.11.1]
- rptor (115253237): regulatory-associated protein of mTOR [K07204]
- 101061812: ras-related protein rab7 [K07897; EC 3.6.5.2]
- 101076529: ras-related protein rab7 [K07897; EC 3.6.5.2]
- arl8ba (101061744): ADP-ribosylation factor-like protein 8B-A [K07955]
- 101065875: ADP-ribosylation factor-like protein 8A [K07955]
- arl8bb (101071295): ADP-ribosylation factor-like protein 8B [K07955]
- slc2a6 (101078233): MFS transporter, SP family, solute carrier family 2 (facilitated glucose transporter), member 6 [K08144]
- gnptab (101073922): N-acetylglucosamine-1-phosphotransferase subunits alpha/beta isoform X1 [K08239; EC 2.7.8.17]
- mlst8 (101066021): target of rapamycin complex subunit LST8 [K08266]
- bloc1s4 (101069067): biogenesis of lysosome-related organelles complex 1 subunit 4 [K08366]
- stx17 (101071350): syntaxin-17 isoform X1 [K08491]
- snap29 (101073933): synaptosomal-associated protein 29 [K08509]
- 101061783: vesicle-associated membrane protein 8-like isoform X1 [K08512]
- vamp8 (101071071): vesicle-associated membrane protein 8-like [K08512]
- vamp7 (101071966): vesicle-associated membrane protein 7 [K08515]
- ctsz (101077965): cathepsin Z [K08568; EC 3.4.18.1]
- tfe3a (101061097): transcription factor E3a [K09105]
- tfe3b (101061212): transcription factor E3b [K09105]
- 101063718: microphthalmia-associated transcription factor isoform X1 [K09455]
- mitfa (101069631): melanocyte inducing transcription factor a isoform X1 [K09455]
- gnptg (101071865): N-acetylglucosamine-1-phosphate transferase, gamma subunit [K10087]
- m6pr (654276): cation-dependent mannose-6-phosphate receptor precursor [K10089]
- tlr8a (115246422): toll-like receptor 8 [K10170]
- 101077979: heparan-alpha-glucosaminide N-acetyltransferase [K10532; EC 2.3.1.78]
- 101078824: heparan-alpha-glucosaminide N-acetyltransferase-like isoform X1 [K10532; EC 2.3.1.78]
- 105418605: heparan-alpha-glucosaminide N-acetyltransferase-like [K10532; EC 2.3.1.78]
- telo2 (101068671): telomere length regulation protein TEL2 homolog isoform X2 [K11137]
- 101061388: AP-2 complex subunit alpha-2 [K11824]
- ap2a1 (101062654): AP-2 complex subunit alpha-2-like isoform X3 [K11824]
- 105419706: AP-2 complex subunit alpha-2 [K11824]
- ap2b1 (101066950): AP-1 complex subunit beta-1 [K11825]
- 101066161: AP-2 complex subunit mu-A isoform X1 [K11826]
- ap2s1 (101073005): AP-2 complex subunit sigma [K11827]
- slc17a5 (101074777): MFS transporter, ACS family, solute carrier family 17 (sodium-dependent inorganic phosphate cotransporter), member 5 [K12301]
- 101075908: MFS transporter, ACS family, solute carrier family 17 (sodium-dependent inorganic phosphate cotransporter), member 5 [K12301]
- mfsd8l1 (101064272): major facilitator superfamily domain-containing protein 8-like [K12307]
- glb1 (101062290): beta-galactosidase isoform X1 [K12309; EC 3.2.1.23]
- ctbs (101072064): di-N-acetylchitobiase [K12310; EC 3.2.1.-]
- man2b1 (101073393): lysosomal alpha-mannosidase isoform X1 [K12311; EC 3.2.1.24]
- gaa (101074630): LOW QUALITY PROTEIN: lysosomal alpha-glucosidase [K12316; EC 3.2.1.20]
- gaa2 (101076752): lysosomal alpha-glucosidase-like [K12316; EC 3.2.1.20]
- 105419329: lysosomal alpha-glucosidase-like isoform X1 [K12316; EC 3.2.1.20]
- asah1b (101065149): acid ceramidase [K12348; EC 3.5.1.23]
- smpd1 (101061586): sphingomyelin phosphodiesterase [K12350; EC 3.1.4.12]
- cln6a (101075912): ceroid-lipofuscinosis neuronal protein 6 [K12359]
- cln8 (101073123): protein CLN8 [K12360]
- hexb (101067014): beta-hexosaminidase subunit beta isoform X1 [K12373; EC 3.2.1.52]
- arsg (101077915): arylsulfatase G [K12381; EC 3.1.6.-]
- sftpba (101070812): pulmonary surfactant-associated protein B [K12382]
- psap (101075731): prosaposin isoform X1 [K12382]
- sftpbb (105418031): prosaposin-like [K12382]
- gm2a (101078506): ganglioside GM2 activator [K12383]
- npc1 (101069555): Niemann-Pick C1 protein [K12385]
- ctns (101078940): cystinosin [K12386]
- laptm4b (101069529): lysosomal-associated transmembrane protein [K12387]
- laptm4a (101076592): lysosomal-associated transmembrane protein [K12387]
- laptm4b (105416641): lysosomal-associated transmembrane protein [K12387]
- sort1b (101073281): sortilin-like [K12388]
- 101078112: sortilin [K12388]
- cln3 (101064842): battenin [K12389]
- cln5 (101063269): ceroid-lipofuscinosis neuronal protein 5 [K12390]
- ap1g1 (101077951): AP-1 complex subunit gamma-1 isoform X1 [K12391]
- ap1g2 (101079261): AP-1 complex subunit gamma-like 2 [K12391]
- ap1b1 (101075187): AP-1 complex subunit beta-1 isoform X1 [K12392]
- ap1m3 (101063828): adaptor related protein complex 1 subunit mu 3 [K12393]
- ap1m2 (101072351): AP-1 complex subunit mu-2 isoform X1 [K12393]
- ap1m1 (101074968): AP-1 complex subunit mu-1 isoform X1 [K12393]
- ap1s1 (101066344): AP-1 complex subunit sigma-1A isoform X1 [K12394]
- 101070548: AP-1 complex subunit sigma-2 isoform X1 [K12394]
- 101078094: AP-1 complex subunit sigma-2 [K12394]
- 101079252: AP-1 complex subunit sigma-2-like isoform X1 [K12394]
- ap1s3a (101070445): AP-1 complex subunit sigma-3a [K12395]
- ap3d1 (101063242): AP-3 complex subunit delta-1 isoform X1 [K12396]
- ap3b2 (101076650): AP-3 complex subunit beta-2 isoform X1 [K12397]
- ap3b1a (101077172): AP-3 complex subunit beta-1 isoform X1 [K12397]
- ap3m2 (101071300): AP-3 complex subunit mu-2 [K12398]
- 101072236: AP-3 complex subunit mu-1-like [K12398]
- ap3s1 (101062273): AP-3 complex subunit sigma-1 isoform X1 [K12399]
- ap3s2 (101079378): AP-3 complex subunit sigma-2 [K12399]
- ap4e1 (101074794): AP-4 complex subunit epsilon-1 [K12400]
- ap4b1 (101069023): AP-4 complex subunit beta-1 isoform X1 [K12401]
- ap4m1 (101077148): AP-4 complex subunit mu-1 [K12402]
- ap4s1 (101072904): AP-4 complex subunit sigma-1 [K12403]
- gga3b (101061260): ADP-ribosylation factor-binding protein GGA3 [K12404]
- 101067451: ADP-ribosylation factor-binding protein GGA1 [K12404]
- 101074958: ADP-ribosylation factor-binding protein GGA3-like isoform X1 [K12404]
- 101078557: ADP-ribosylation factor-binding protein GGA1-like [K12404]
- gga3a (101080215): ADP-ribosylation factor-binding protein GGA3a isoform X1 [K12404]
- ctsa (101066746): lysosomal protective protein [K13289; EC 3.4.16.5]
- 101077421: lysosomal protective protein-like [K13289; EC 3.4.16.5]
- npc2 (101066324): Niemann-Pick C2 protein [K13443]
- sumf1 (101074963): formylglycine-generating enzyme [K13444; EC 1.8.3.7]
- 101071852: two pore calcium channel protein 2-like isoform X1 [K14077]
- slc36a1 (101073268): proton-coupled amino acid transporter 1 [K14209]
- acp5a (101076523): tartrate-resistant acid phosphatase type 5 isoform X2 [K14379; EC 3.1.3.2]
- acp2 (101075817): lysosomal acid phosphatase [K14410; EC 3.1.3.2]
- slc15a4 (101075261): solute carrier family 15 (peptide/histidine transporter), member 3/4 [K14638]
- slc38a9 (101064625): solute carrier family 38 (sodium-coupled neutral amino acid transporter), member 9 [K14995]
- tfeb (101065606): transcription factor EB isoform X1 [K15590]
- 101067319: uncharacterized protein LOC101067319 [K16184]
- 115248108: uncharacterized protein LOC115248108 [K16184]
- rraga (101061287): ras-related GTP-binding protein A [K16185]
- rragca (101063799): ras-related GTP-binding protein C [K16186]
- 101067257: ras-related GTP-binding protein C-like [K16186]
- 115246519: ras-related GTP-binding protein D-like isoform X1 [K16186]
- 115247165: ras-related GTP-binding protein D-like isoform X1 [K16186]
- lamtor5 (101067760): ragulator complex protein LAMTOR5 [K16344]
- bloc1s2 (101079167): biogenesis of lysosome-related organelles complex 1 subunit 2 [K16750]
- tpcn1 (101080229): two pore calcium channel protein 1 isoform X1 [K16896]
- vps26bl (101067116): vacuolar protein sorting-associated protein 26B-like isoform X1 [K18466]
- vps26b (101067556): vacuolar protein sorting-associated protein 26B [K18466]
- vps26a (101071515): vacuolar protein sorting-associated protein 26A isoform X1 [K18466]
- vps29 (101066558): vacuolar protein sorting-associated protein 29 isoform X1 [K18467]
- 101078809: vacuolar protein sorting-associated protein 35 [K18468]
- 115252041: vacuolar protein sorting-associated protein 35 [K18468]
- ap5b1 (101075934): AP-5 complex subunit beta-1 [K19022]
- ap5m1 (101071495): AP-5 complex subunit mu-1 [K19023]
- ap5s1 (101069268): AP-5 complex subunit sigma-1 [K19024]
- ap5z1 (101077551): AP-5 complex subunit zeta-1 isoform X2 [K19025]
- spg11 (101063510): spatacsin [K19026]
- zfyve26 (101071848): zinc finger FYVE domain-containing protein 26 isoform X2 [K19027]
- 101077351: lipopolysaccharide-induced tumor necrosis factor-alpha factor homolog isoform X1 [K19363]
- 105417687: lipopolysaccharide-induced tumor necrosis factor-alpha factor [K19363]
- vps13a (101074883): intermembrane lipid transfer protein VPS13A isoform X1 [K19525]
- vps13c (101076586): vacuolar protein sorting-associated protein 13C isoform X1 [K19525]
- snapin (101072294): SNARE-associated protein Snapin [K20002]
- 101064389: oxysterol-binding protein-related protein 2-like isoform X1 [K20174]
- 101070716: oxysterol-binding protein-related protein 1-like isoform X1 [K20174]
- 101073808: oxysterol-binding protein-related protein 2-like [K20174]
- 101075327: oxysterol-binding protein-related protein 1-like isoform X1 [K20174]
- vps11 (101065104): vacuolar protein sorting-associated protein 11 homolog [K20179]
- vps16 (101064096): vacuolar protein sorting-associated protein 16 homolog [K20180]
- vps18 (101070305): vacuolar protein sorting-associated protein 18 homolog isoform X1 [K20181]
- vps33a (101077220): vacuolar protein sorting-associated protein 33A [K20182]
- vps39 (101080168): vam6/Vps39-like protein isoform X4 [K20183]
- vps41 (101065212): vacuolar protein sorting-associated protein 41 homolog [K20184]
- bloc1s1 (101061369): biogenesis of lysosome-related organelles complex 1 subunit 1 [K20185]
- bloc1s3 (101066078): biogenesis of lysosome-related organelles complex 1 subunit 3 isoform X1 [K20186]
- bloc1s5 (101079673): biogenesis of lysosome-related organelles complex 1 subunit 5 [K20187]
- bloc1s6 (101079755): biogenesis of lysosome-related organelles complex 1 subunit 6 [K20188]
- 101067682: dysbindin-A [K20189]
- dtnbp1b (101068841): dystrobrevin binding protein 1b isoform X1 [K20189]
- lamtor1 (101061726): ragulator complex protein LAMTOR1 [K20397]
- lamtor2 (101073329): ragulator complex protein LAMTOR2 [K20398]
- lamtor4 (101061088): ragulator complex protein LAMTOR4 [K20399]
- deptor (101064694): DEP domain-containing mTOR-interacting protein isoform X1 [K20402]
- 101079541: DEP domain-containing mTOR-interacting protein-like [K20402]
- tti1 (101079353): TELO2-interacting protein 1 homolog [K20403]
- 101071153: oxysterol-binding protein 1 [K20456]
- 101078017: oxysterol-binding protein 1-like isoform X1 [K20456]
- 101061031: oxysterol-binding protein-related protein 7 isoform X1 [K20463]
- osbpl3b (101061343): oxysterol-binding protein-related protein 3 isoform X1 [K20463]
- osbpl7 (101061540): oxysterol-binding protein-related protein 7 isoform X1 [K20463]
- osbpl6 (101061767): oxysterol-binding protein-related protein 6 isoform X1 [K20463]
- 101070446: oxysterol-binding protein-related protein 3 [K20463]
- osbpl5 (101066348): oxysterol-binding protein-related protein 5 [K20464]
- kxd1 (101067925): kxDL motif-containing protein 1 [K20818]
- borcs5 (101064988): BLOC-1-related complex subunit 5 isoform X1 [K20819]
- borcs6 (101070186): BLOC-1-related complex subunit 6 [K20820]
- borcs7 (101073356): BLOC-1-related complex subunit 7 [K20821]
- 115249560: BLOC-1-related complex subunit 7 [K20821]
- borcs8 (101069089): BLOC-1-related complex subunit 8 isoform X1 [K20822]
- fig4a (101062112): phosphatidylinositol 3,5-bisphosphate 5-phosphatase [K22913; EC 3.1.3.-]
- plekhm1 (101069796): pleckstrin homology domain-containing family M member 1 [K23282]
- ostm1 (101072719): osteopetrosis-associated transmembrane protein 1 [K23863]
- dmxl1 (101061898): dmX-like protein 1 isoform X1 [K24155]
- dmxl2 (101063666): dmX-like protein 2 isoform X1 [K24155]
- rogdi (101072103): protein rogdi [K24628]
- wdr7 (101077553): WD repeat-containing protein 7 isoform X1 [K24738]
- tmem175 (101079854): TMEM175 potassium channel family protein [K24915]
- 101067988: nuclear receptor coactivator 7 [K25442]
- ncoa7b (101070456): nuclear receptor coactivator 7b isoform X1 [K25442]
- gpr155b (100125772): lysosomal cholesterol signaling protein [K28455]
- gpr155a (101063774): lysosomal cholesterol signaling protein [K28455]
- lamp5 (101078935): lysosome-associated membrane glycoprotein 5 [K28774]
